Glutamate metabolism in Streptomyces vitaminophilus DSM 41686
Subsystem of EMBL GEMs Streptomyces vitaminophilus DSM 41686, a genome-scale metabolic model of Streptomyces vitaminophilus DSM 41686. It holds 4 reactions and 5 genes.
The model file names no subsystems; reactions are grouped by the subsystem or pathway that their identifiers have in BiGG, VMH, KEGG or MetaCyc, so a group may be only a fragment of its pathway.

reaction | equation | compartment | EC | gene rule | PMID
GLNS: Glutamine synthetase | ATP + L-Glutamate + Ammonium → ADP + L-Glutamine + H+ + Phosphate | cytosol | 6.3.1.2 | WP_018383107.1 | -
GLUSy: Glutamate synthase (NADPH) | 2-Oxoglutarate + L-Glutamine + H+ + NADPH → 2 L-Glutamate + NADP+ | cytosol | 1.4.1.13 | WP_018382753.1 and WP_018382754.1 | -
GLUDC: Glutamate Decarboxylase | L-Glutamate + H+ → 4-Aminobutanoate + CO2 | cytosol | 4.1.1.15 | WP_018383762.1 | -
GLUDxi: Glutamate dehydrogenase  NAD | L-Glutamate + H2O + NAD+ → 2-Oxoglutarate + H+ + NADH + Ammonium | cytosol | 1.4.1.4 | WP_018386051.1 | -

Genes: WP_018383107.1, WP_018383762.1, WP_018386051.1, WP_018382753.1, WP_018382754.1